UMP biosynthesis via de novo pathway in Martelella mediterranea DSM 17316

Class: Pyrimidine metabolism. Proteins placed by automatic annotation (unreviewed entries).

Sub-pathway: (S)-dihydroorotate from bicarbonate
Step 1 of 3: carbamoyl-phosphate synthase (glutamine-hydrolyzing) (EC 6.3.5.5); glutaminase (EC 3.5.1.2). Genes: carA (Mame_03429, A0A1U9Z4Y8)
  hydrogencarbonate + L-glutamine + 2 ATP + H2O = carbamoyl phosphate + L-glutamate + 2 ADP + phosphate + 2 H(+) [RHEA:18633]
  L-glutamine + H2O = L-glutamate + NH4(+) [RHEA:15889]
Step 1 of 3: carbamoyl-phosphate synthase (glutamine-hydrolyzing) (EC 6.3.5.5); carbamoyl-phosphate synthase (ammonia) (EC 6.3.4.16). Genes: carB (Mame_02393, A0A1U9Z292)
  hydrogencarbonate + L-glutamine + 2 ATP + H2O = carbamoyl phosphate + L-glutamate + 2 ADP + phosphate + 2 H(+) [RHEA:18633]
  hydrogencarbonate + NH4(+) + 2 ATP = carbamoyl phosphate + 2 ADP + phosphate + 2 H(+) [RHEA:18029]
Step 2 of 3: aspartate carbamoyltransferase (EC 2.1.3.2). Genes: pyrB (Mame_04041, A0A1U9Z6M8)
  carbamoyl phosphate + L-aspartate = N-carbamoyl-L-aspartate + phosphate + H(+) [RHEA:20013]
Step 3 of 3: dihydroorotase (EC 3.5.2.3). Genes: pyrC_2 (Mame_04274, A0A1U9Z766)
  (S)-dihydroorotate + H2O = N-carbamoyl-L-aspartate + H(+) [RHEA:24296]

Sub-pathway: orotate from (S)-dihydroorotate (quinone route)
Step 1 of 1: dihydroorotate dehydrogenase (quinone) (EC 1.3.5.2). Genes: pyrD (Mame_04255, A0A1U9Z749)
  (S)-dihydroorotate + a quinone = orotate + a quinol [RHEA:30187]

Sub-pathway: UMP from orotate
Step 1 of 2: orotate phosphoribosyltransferase (EC 2.4.2.10). Genes: pyrE (Mame_00781, A0A1U9YXJ1)
  orotidine 5'-phosphate + diphosphate = orotate + 5-phospho-alpha-D-ribose 1-diphosphate [RHEA:10380]
Step 2 of 2: orotidine-5'-phosphate decarboxylase (EC 4.1.1.23). Genes: pyrF (Mame_01466, A0A1U9YZE4)
  orotidine 5'-phosphate + H(+) = UMP + CO2 [RHEA:11596]
